Organism: Rattus norvegicus (translated from human by orthology)
Evidence: text mining, prediction, high-throughput screens or automatic expansion of pathway diagrams; not curated as such by hand

Text-mined or predicted regulation:
- Transcription factors without a cited paper, each regulates transcription of [this gene product]: A0A8I5ZMQ8, E2f4, Egr1, Gata2, Gata3, Mitf, Runx1, Tal1, Tfap2c [PAZAR, DoRothEA confidence D]; A6HIJ2, A6IXY6, A6K7B1, Cdx2, Elf3, Grhl2, Hnf1b, Hnf4g, Klf6, Myod1, Sox10, Tp63, Znf750 [ReMap, DoRothEA confidence D]; Hnf4a [PAZAR, ReMap, DoRothEA confidence B]

Target: Adgra3
Identifier: A0A0G2JSU2